Galactose catabolism

Organism: Drosophila melanogaster
Source: Reactome R-DME-70370; GO: beta-D-galactose catabolic process via UDP-galactose, Leloir pathway (GO:0033499)

Inferred computationally, by protein orthology, from the curated human pathway; names of forms and residue numbers follow that pathway's proteins.

PMID: 11261429

Part of: Carbohydrate metabolism

Steps, following the curated links (steps without a link are placed after those that make their inputs):

Step 1. GALT transfers UMP from UDP-Glc to Gal1P to form UDP-Gal
Gal1P + UDP-Glc → G1P + UDP-Gal
Location: cytosol
Catalysed by: GALT, UDP-glucose:hexose-1-phosphate uridylyltransferase activity (EC 2.7.7.12)
Where:
  Gal1P = alpha-D-galactose 1-phosphate
  UDP-Glc = UDP-alpha-D-glucose(2-)
  G1P = alpha-D-glucose 1-phosphate(2-)
  UDP-Gal = UDP-alpha-D-galactose(2-)
PMID: 2011574, 1897530
Followed by: step 3, step 2

Step 2. UDP-galactose <=> UDP-glucose
UDP-Gal → UDP-Glc
Location: cytosol
Catalysed by: GALE:NAD+ dimer, UDP-glucose 4-epimerase activity (EC 5.1.3.2)
Where:
  GALE:NAD+ dimer = complex of 2 NAD, 2 GALE
PMID: 10801319, 15175331
Followed by: step 1

Step 3. PGM1:Mg2+ isomerises G1P to G6P
G1P → G6P
Location: cytosol
Catalysed by: PGM1:Mg2+, phosphoglucomutase activity (EC 5.4.2.2)
Where:
  G6P = alpha-D-glucose 6-phosphate(2-)
  PGM1:Mg2+ = complex of Mg2+, PGM1
PMID: 4829444, 7902568
Follows, from another pathway: GADPH tetramer dehydrogenates GA3P (in Glycolysis)

Step 4. beta-D-galactose=>alpha-D-galactose
beta-D-Gal → a-D-Gal
Location: cytosol
Catalysed by: GALM (CG10467), aldose 1-epimerase activity (EC 5.1.3.3)
Where:
  beta-D-Gal = beta-D-galactose
  a-D-Gal = alpha-D-galactose
PMID: 7542884, 15026423, 12753898

Members (4): CG10467, Gale, Galt, Pgm1